Organism: Macaca mulatta

Ligands in cell-cell communication lists:
1. LGALS1: listed by ConnectomeDB2025; inferred from the human pair; PMID 24752896
2. MYL12B: listed by ConnectomeDB2025; inferred from the human pair; PMID 28783682
3. MYL9: listed by ConnectomeDB2025; inferred from the human pair; PMID 28783682
4. S100A8: listed by ConnectomeDB2025; inferred from the human pair; PMID 26296369
5. S100A9: listed by ConnectomeDB2025; inferred from the human pair; PMID 26296369

Receptor: CD69